Organism: Thermobacillus composti KWC4. Proteins placed by automatic annotation (unreviewed entries).

Sub-pathway: spermidine from putrescine
Step 1 of 1: spermidine synthase (EC 2.5.1.16). Genes: speE (Theco_2981, L0EGW7), speE (Theco_3561, L0EIZ7)
  S-adenosyl 3-(methylsulfanyl)propylamine + putrescine = S-methyl-5'-thioadenosine + spermidine + H(+) [RHEA:12721]

Pathway: spermidine biosynthesis (amine and polyamine biosynthesis) in Thermobacillus composti KWC4.
